alpha-Linolenic acid metabolism - Pleurodeles waltl (Iberian ribbed newt)
KEGG pathway pwl00592
Organism: Pleurodeles waltl (Iberian ribbed newt) (Eukaryotes > Animals > Amphibians > Caudata)
Projected from a reference pathway through KEGG orthologs, so not all of it need apply to this organism.
Class: Metabolism > Lipid metabolism

Reactions
  OPC8-CoA => trans-2-Enoyl-OPC8-CoA. OPC8-CoA + FAD <=> trans-2-Enoyl-OPC8-CoA + FADH2 (R07888, EC 1.3.3.6). Catalysed by acyl-CoA oxidase: ACOX1 (138246031), 138246033, ACOX3 (138249460).
  3-Oxo-OPC8-CoA => OPC6-CoA. OPC6-CoA + Acetyl-CoA <=> CoA + 3-Oxo-OPC8-CoA (R07891, EC 2.3.1.16). Catalysed by acetyl-CoA acyltransferase 1: ACAA1 (138261742).
  OPC6-CoA => trans-2-Enoyl-OPC6-CoA. OPC6-CoA + FAD <=> trans-2-Enoyl-OPC6-CoA + FADH2 (R07892, EC 1.3.3.6). Catalysed by acyl-CoA oxidase: ACOX1, 138246033, ACOX3.
  3-Oxo-OPC6-CoA => OPC4-CoA. OPC4-CoA + Acetyl-CoA <=> CoA + 3-Oxo-OPC6-CoA (R07895, EC 2.3.1.16). Catalysed by acetyl-CoA acyltransferase 1: ACAA1.
  OPC4-CoA => trans-2-Enoyl-OPC4-CoA. OPC4-CoA + FAD <=> trans-2-Enoyl-OPC4-CoA + FADH2 (R07896, EC 1.3.3.6). Catalysed by acyl-CoA oxidase: ACOX1, 138246033, ACOX3.
  3-Oxo-OPC4-CoA => (+)-7-Isojasmonic acid CoA. (+)-7-Isojasmonic acid CoA + Acetyl-CoA <=> CoA + 3-Oxo-OPC4-CoA (R07899, EC 2.3.1.16). Catalysed by acetyl-CoA acyltransferase 1: ACAA1.
  (9Z,12Z,15Z)-Octadecatrienoic acid => Stearidonic acid. (9Z,12Z,15Z)-Octadecatrienoic acid + Reduced acceptor + Oxygen <=> Stearidonic acid + Acceptor + 2 H2O (R07861, EC 1.14.19.-). Catalysed by acyl-CoA 6-desaturase (Delta-6 desaturase): 138284455.
  Phosphatidylcholine => (9Z,12Z,15Z)-Octadecatrienoic acid. Phosphatidylcholine + H2O <=> 1-Acyl-sn-glycero-3-phosphocholine + (9Z,12Z,15Z)-Octadecatrienoic acid (R07859, EC 3.1.1.4). Catalysed by secretory phospholipase A2: 138261409, PROCA1 (138285801), 138285952, 138300660, PLA2G12B (138300712), PLA2G12A (138301041), 138301048, 138302097; cytosolic phospholipase A2: 138246151, PLA2G4F (138260358), PLA2G4A (138293024); calcium-independent phospholipase A2: PLA2G6 (138292627); HRAS-like suppressor 3: PLAAT2 (138259747), 138260006.
  Phosphatidylcholine => (9Z,12Z,15Z)-Octadecatrienoic acid. Phosphatidylcholine + H2O <=> 2-Acyl-sn-glycero-3-phosphocholine + (9Z,12Z,15Z)-Octadecatrienoic acid (R07860, EC 3.1.1.32). Catalysed by HRAS-like suppressor 3: PLAAT2, 138260006.
